Organism: Arabidopsis halleri
Source: PlantRegMap
Method: promoter motif matches that lie in conserved elements or pass the FunTFBS conservation filter

Targets with a functional binding site (FunTFBS) (17):
Araha.12162s0005, Araha.12619s0006, Araha.13672s0005, Araha.1615s0014, Araha.16492s0002, Araha.1729s0002, Araha.18811s0001, Araha.18811s0002, Araha.19380s0002, Araha.22287s0004, Araha.24710s0001, Araha.4531s0022, Araha.49879s0013, Araha.49879s0014, Araha.5421s0009, Araha.5644s0007, Araha.8819s0022

Targets with a motif in a conserved element (73):
Araha.0122s0002, Araha.0298s0001, Araha.0482s0005, Araha.0687s0011, Araha.10079s0010, Araha.10294s0003, Araha.10868s0004, Araha.10959s0006, Araha.11024s0006, Araha.11074s0001, Araha.11211s0002, Araha.11756s0017, Araha.11938s0002, Araha.12146s0012, Araha.12146s0013, Araha.12285s0003, Araha.12420s0003, Araha.13532s0008, Araha.13532s0011, Araha.14034s0014, Araha.14317s0001, Araha.14813s0001, Araha.15091s0004, Araha.15608s0004, Araha.16153s0006,
Araha.16220s0001, Araha.16377s0001, Araha.16799s0002, Araha.16799s0004, Araha.17146s0002, Araha.17298s0001, Araha.17497s0002, Araha.18229s0002, Araha.18229s0003, Araha.1861s0002, Araha.18696s0006, Araha.20259s0002, Araha.2099s0008, Araha.21834s0002, Araha.22085s0002, Araha.22206s0005, Araha.24232s0002, Araha.26713s0001, Araha.26713s0002, Araha.2773s0007, Araha.3034s0046, Araha.3224s0013, Araha.3224s0014, Araha.33985s0003, Araha.3468s0005,
Araha.35580s0001, Araha.3726s0001, Araha.38174s0001, Araha.3979s0001, Araha.4024s0001, Araha.4056s0005, Araha.4185s0001, Araha.4249s0020, Araha.4285s0014, Araha.4647s0005, Araha.4647s0006, Araha.4706s0038, Araha.49879s0007, Araha.5006s0015, Araha.5348s0006, Araha.5385s0001, Araha.5715s0015, Araha.5742s0002, Araha.6837s0001, Araha.7834s0014, Araha.8092s0026, Araha.9540s0001, Araha.9569s0004

Regulon: Araha.7767s0001 targets
